Organism: Mangrovivirga cuniculi. Proteins placed by automatic annotation (unreviewed entries).

Member: UDP-3-O-(3-hydroxymyristoyl)glucosamine N-acyltransferase (EC 2.3.1.191). Genes: lpxD (DCC35_06475, A0A4D7K4S9)
  a UDP-3-O-[(3R)-3-hydroxyacyl]-alpha-D-glucosamine + a (3R)-hydroxyacyl-[ACP] = a UDP-2-N,3-O-bis[(3R)-3-hydroxyacyl]-alpha-D-glucosamine + holo-[ACP] + H(+) [RHEA:53836]

Pathway: LPS lipid A biosynthesis (bacterial outer membrane biogenesis) in Mangrovivirga cuniculi.
